One subsystem of EMBL GEMs Desulfobacula toluolica Tol2, a genome-scale metabolic model of Desulfobacula toluolica Tol2: 11 reactions and 12 genes.
The model file names no subsystems; reactions are grouped by the subsystem or pathway that their identifiers have in BiGG, VMH, KEGG or MetaCyc, so a group may be only a fragment of its pathway.

1. 3-methylbutanoic acid transport via diffusion (extracellular to periplasm)
   3-Methylbutanoic acid [extracellular space] <=> 3-Methylbutanoic acid [periplasm]
   Genes: WP_014956488.1 or WP_014958992.1

2. 3OXOADPt LPAREN ex RPAREN
   3-Oxoadipate [extracellular space] <=> 3-Oxoadipate [periplasm]

3. Arsenate transporter (extracellular to periplasm)
   Arsenate [extracellular space] <=> Arsenate [periplasm]
   Genes: WP_014956488.1 or WP_014958992.1

4. 4-hydroxyphenylacetate transport via diffusion (extracellular to periplasm)
   4-Hydroxyphenylacetate [extracellular space] <=> 4-Hydroxyphenylacetate [periplasm]

5. Isobutyrate transport via diffusion (extracellular to periplasm)
   Isobutyrate [extracellular space] <=> Isobutyrate [periplasm]
   Genes: WP_014956488.1 or WP_014958992.1

6. KDO(2)-lipid IV A transport via vector (periplasm to extracellular)
   KDO(2)-lipid IV(A) [periplasm] => KDO(2)-lipid IV(A) [extracellular space]

7. Nitrogen exchange, diffusion (extra-organism to periplasm)
   Nitrogen [extracellular space] <=> Nitrogen [periplasm]
   Genes: WP_014956488.1 or WP_014958992.1

8. Oxalate:Formate antiporter (extracellular to periplasm)
   Oxalate [extracellular space] <=> Oxalate [periplasm]
   Genes: WP_014956488.1 or WP_014958992.1

9. Propanol transport via diffusion (extracellular to periplasm)
   1-Propanol [extracellular space] <=> 1-Propanol [periplasm]
   Genes: WP_014956488.1 or WP_014958992.1

10. Salmochelin S4 Fe III transport via ton system extracellular
   H+ [periplasm] + Salmochelin-S4-Fe-III [extracellular space] => H+ [cytosol] + Salmochelin-S4-Fe-III [periplasm]
   Genes: (WP_014956463.1 and WP_014956861.1 and WP_014958634.1 and WP_041279347.1) or (WP_014956463.1 and WP_014956861.1 and WP_041279347.1 and WP_083863762.1) or (WP_014956468.1 and WP_014956861.1 and WP_014958634.1 and WP_041279347.1) or (WP_014956468.1 and WP_014956861.1 and WP_041279347.1 and WP_083863762.1) or (WP_014956861.1 and WP_014958634.1 and WP_014958742.1 and WP_041279347.1) or (WP_014956861.1 and WP_014958634.1 and WP_014958770.1 and WP_041279347.1) or (WP_014956861.1 and WP_014958634.1 and WP_014959521.1 and WP_041279347.1) or (WP_014956861.1 and WP_014958634.1 and WP_014959529.1 and WP_041279347.1)

11. Toluene  outer membrane porin transport
   Toluene [extracellular space] <=> Toluene [periplasm]
   Genes: WP_014956488.1 or WP_014958992.1

Genes: WP_014956488.1, WP_014958992.1, WP_014956463.1, WP_014956861.1, WP_014958634.1, WP_041279347.1, WP_083863762.1, WP_014956468.1, WP_014958742.1, WP_014958770.1, WP_014959521.1, WP_014959529.1

Subsystem: Transport, Outer Membrane